Spliceosome - Varroa jacobsoni
KEGG pathway vja03040
Organism: Varroa jacobsoni (Eukaryotes > Animals > other Arthropods > Chelicerates)
The steps and any description are KEGG's general ones. This genome's genes are matched to them by orthology.
Class: Genetic Information Processing > Transcription

[Genes]
* Prp5 (111259686): probable ATP-dependent RNA helicase DDX46 [K12811; EC 5.6.2.7]
* Hel25E (111263559): spliceosome RNA helicase DDX39B-like [K12812; EC 5.6.2.7]
* 111265129: putative pre-mRNA-splicing factor ATP-dependent RNA helicase DHX16 [K12813; EC 5.6.2.6]
* Prp16 (111269556): pre-mRNA-splicing factor ATP-dependent RNA helicase PRP16-like [K12815; EC 5.6.2.6]
* 111270587: pre-mRNA-processing factor 17-like isoform X1 [K12816]
* Prp18 (111262916): pre-mRNA-splicing factor 18-like [K12817]
* pea (111262441): ATP-dependent RNA helicase DHX8-like isoform X1 [K12818; EC 5.6.2.6]
* Slu7 (111263661): pre-mRNA-splicing factor SLU7-like isoform X1 [K12819]
* Dhx15 (111264540): putative pre-mRNA-splicing factor ATP-dependent RNA helicase PRP1 [K12820; EC 5.6.2.6]
* SmD1 (111267662): probable small nuclear ribonucleoprotein Sm D1 isoform X1 [K11087]
* SmD2 (111272640): small nuclear ribonucleoprotein Sm D2-like [K11096]
* SmD3 (111269505): small nuclear ribonucleoprotein Sm D3-like [K11088]
* SmE (111272859): probable small nuclear ribonucleoprotein E [K11097]
* SmF (111259079): small nuclear ribonucleoprotein F [K11098]
* SNRPG (111271337): probable small nuclear ribonucleoprotein G [K11099]
* 111270150: U1 small nuclear ribonucleoprotein 70 kDa-like [K11093]
* snRNP-U1-C (111265183): U1 small nuclear ribonucleoprotein C-like [K11095]
* Prp40 (111266957): pre-mRNA-processing factor 40 homolog B-like isoform X1 [K12821]
* 111262407: RNA-binding protein 25-like isoform X1 [K12822]
* 111269684: DEAD-box ATP-dependent RNA helicase 20-like [K12823; EC 5.6.2.7]
* 111261114: probable ATP-dependent RNA helicase DDX5 isoform X1 [K12823; EC 5.6.2.7]
* 111273523: uncharacterized protein LOC111273523 [K12823; EC 5.6.2.7]
* 111265057: ATP-dependent RNA helicase dbp2-like [K12823; EC 5.6.2.7]
* 111268591: transcription elongation regulator 1-like [K12824]
* 111263149: RNA-binding protein FUS-like [K13098]
* 111265848: U2 small nuclear ribonucleoprotein A'-like [K11092]
* snf (111272161): U1 small nuclear ribonucleoprotein A-like [K11094]
* Sf3a1 (111259363): splicing factor 3A subunit 1-like [K12825]
* Sf3a2 (111267217): splicing factor 3A subunit 2-like [K12826]
* noi (111258718): splicing factor 3A subunit 3-like [K12827]
* Sf3b1 (111267146): splicing factor 3B subunit 1-like isoform X1 [K12828]
* Sf3b2 (111265362): splicing factor 3B subunit 2-like [K12829]
* Sf3b3 (111260756): splicing factor 3B subunit 3-like [K12830]
* Spx (111266340): splicing factor 3B subunit 4-like [K12831]
* Sf3b6 (111271405): splicing factor 3B subunit 6-like protein [K12833]
* Phf5a (111270418): PHD finger-like domain-containing protein 5A [K12834]
* 111261607: ATP-dependent RNA helicase DDX42-like isoform X1 [K12835; EC 5.6.2.7]
* U2af38 (111260623): splicing factor U2AF 26 kDa subunit-like isoform X1 [K12836]
* U2af50 (111262038): splicing factor U2AF 50 kDa subunit-like [K12837]
* 111263593: poly(U)-binding-splicing factor PUF60-like isoform X1 [K12838]
* 111267048: poly(U)-binding-splicing factor PUF60-like isoform X1 [K12838]
* Spf30 (111262528): survival of motor neuron-related-splicing factor 30-like [K12839]
* Spf45 (111260218): splicing factor 45-like [K12840]
* scaf6 (111263861): calcium homeostasis endoplasmic reticulum protein-like isoform X1 [K12841]
* 111272721: U2 snRNP-associated SURP motif-containing protein-like [K12842]
* LSm3 (111265526): U6 snRNA-associated Sm-like protein LSm3 [K12622]
* 111263815: U6 snRNA-associated Sm-like protein LSm4 [K12623]
* 111270764: U6 snRNA-associated Sm-like protein LSm5 [K12624]
* 111267617: U6 snRNA-associated Sm-like protein LSm6 [K12625]
* LSm7 (111272809): U6 snRNA-associated Sm-like protein LSm7 isoform X1 [K12626]
* Prp3 (111263469): U4/U6 small nuclear ribonucleoprotein Prp3-like isoform X1 [K12843]
* U4-U6-60K (111272091): U4/U6 small nuclear ribonucleoprotein Prp4-like [K12662]
* 111261515: peptidyl-prolyl cis-trans isomerase H-like [K09567; EC 5.2.1.8]
* Prp31 (111274011): U4/U6 small nuclear ribonucleoprotein Prp31-like isoform X1 [K12844]
* hoip (111260640): 13 kDa ribonucleoprotein-associated protein-like [K12845]
* ytr (111264552): U4/U6.U5 small nuclear ribonucleoprotein 27 kDa protein-like [K12846]
* Usp39 (111269883): U4/U6.U5 tri-snRNP-associated protein 2-like isoform X1 [K12847]
* 111258680: U4/U6.U5 tri-snRNP-associated protein 1-like [K11984]
* Prp38 (111273115): pre-mRNA-splicing factor 38A-like [K12849]
* 111260770: pre-mRNA-splicing factor 38B-like isoform X1 [K12850]
* 111258546: 116 kDa U5 small nuclear ribonucleoprotein component-like [K12852]
* Brr2 (111261337): U5 small nuclear ribonucleoprotein 200 kDa helicase-like [K12854; EC 5.6.2.6]
* Prp6 (111266199): pre-mRNA-processing factor 6-like [K12855]
* Prp8 (111260175): pre-mRNA-processing-splicing factor 8 isoform X1 [K12856]
* 111268407: U5 small nuclear ribonucleoprotein 40 kDa protein-like [K12857]
* 111269721: probable ATP-dependent RNA helicase DDX23 isoform X1 [K12858; EC 5.6.2.7]
* Dim1 (111266631): dnaJ homolog subfamily C member 24 isoform X1 [K12859]
* Prp19 (111266289): pre-mRNA-processing factor 19-like [K10599; EC 2.3.2.27]
* Cdc5 (111271126): cell division cycle 5-like protein [K12860]
* BCAS2 (111273188): pre-mRNA-splicing factor SPF27-like [K12861]
* Tango4 (111258731): pleiotropic regulator 1-like [K12862]
* c12.1 (111271876): protein CWC15 homolog [K12863]
* 111269831: beta-catenin-like protein 1 isoform X1 [K12864]
* 111269144: heat shock 70 kDa protein cognate 2-like [K03283]
* Hsc70-4 (111269177): heat shock 70 kDa protein cognate 4 [K03283]
* 111270117: heat shock cognate 71 kDa protein-like [K03283]
* 111270123: heat shock 70 kDa protein 1-like [K03283]
* 111270124: heat shock 70 kDa protein 1-like [K03283]
* 111270125: heat shock 70 kDa protein II-like [K03283]
* 111270126: heat shock cognate 71 kDa protein-like [K03283]
* 111270523: heat shock-related 70 kDa protein 2-like [K03283]
* 111261750: heat shock 70 kDa protein-like [K03283]
* 111272466: heat shock 70 kDa protein cognate 4-like [K03283]
* 111273424: uncharacterized protein LOC111273424 [K03283]
* 111270524: LOW QUALITY PROTEIN: heat shock cognate 71 kDa protein-like [K03283]
* PQBP1 (111263033): polyglutamine-binding protein 1-like [K12865]
* 111269657: WW domain-binding protein 11-like [K12866]
* Bx42 (111267638): SNW domain-containing protein 1-like isoform X1 [K06063]
* fand (111271592): pre-mRNA-splicing factor SYF1-like [K12867]
* 111270530: pre-mRNA-splicing factor SYF2-like [K12868]
* crn (111271747): crooked neck-like protein 1 [K12869]
* 111267195: pre-mRNA-splicing factor ISY1 homolog [K12870]
* Cypl (111267721): peptidyl-prolyl cis-trans isomerase-like 1 [K12733; EC 5.2.1.8]
* cyp33 (111262655): peptidyl-prolyl cis-trans isomerase-like [K09564; EC 5.2.1.8]
* 111264709: coiled-coil domain-containing protein 12-like [K12871]
* 111268542: pre-mRNA-splicing factor RBM22-like isoform X1 [K12872]
* l(1)10Bb (111272120): protein BUD31 homolog [K12873]
* 111271454: intron-binding protein aquarius-like [K12874]
* 111265484: apoptotic chromatin condensation inducer in the nucleus-like [K12875]
* 111270773: eukaryotic initiation factor 4A-III [K13025; EC 5.6.2.7]
* tsu (111259875): RNA-binding protein 8A-like [K12876]
* mago (111263938): protein mago nashi homolog [K12877]
* Hpr1 (111261843): THO complex subunit 1-like [K12878]
* tho2 (111267687): THO complex subunit 2-like [K12879]
* tex (111258781): THO complex subunit 3-like [K12880]
* Ref1 (111272631): THO complex subunit 4-like [K12881]
* Cbp80 (111272343): nuclear cap-binding protein subunit 1-like [K12882]
* Cbp20 (111259679): nuclear cap-binding protein subunit 2-like isoform X1 [K12883]
* 111272763: heterogeneous nuclear ribonucleoprotein K-like [K12886]
* SF2 (111271894): serine/arginine-rich splicing factor 1A-like isoform X1 [K12890]
* SC35 (111268229): serine/arginine-rich splicing factor 2-like [K12891]
* 111264870: serine/arginine-rich splicing factor 2-like [K12891]
* 111262794: serine/arginine-rich splicing factor 3-like isoform X1 [K12892]
* 111260851: serine/arginine-rich splicing factor 5-like isoform X1 [K12893]
* 111271386: serine/arginine-rich splicing factor 6-like [K12893]
* tra2 (111272751): transformer-2 protein homolog alpha-like [K12897]
* 111261622: serine/arginine-rich splicing factor 10-like isoform X1 [K12900]
